Renin Angiotensin System and Bradykinin pathways in COVID-19
Organism: Sus scrofa. WikiPathways WP4969.
This pathway was inferred from Homo sapiens pathway WP4969.gpml (WP4969_r142202) with a 89.0% conversion rate.
Classified as: vascular associated smooth muscle cell; COVID-19; disease pathway

This pathway describes imbalances in the Renin Angiotensin System and Bradykinin pathways in COVID-19. 
The expression of several genes in these pathways is affected in by SARS-CoV-2. SERPING1 is downregulated, which cancels the suppression of F12 of the intrinsic coagulation cascade, resulting in the production of bradykinin from kallikrein and KNG. ACE is downregulated, which increases bradykinin levels. ACE2 is upregulated, ACE is downregulated, which causes an increase in Angiotensin 1-9 and sensitization of bradykinin receptors. NFkappaB is suppressed by SARS-Cov-2, decreasing its binding to the ACE promoter and subsequent transcription.

The result of a hyperactive bradykinin system is vasodilation to the point of vascular leakage and infiltration of inflammatory cells.

The pathway is based on Figure 2A from Garvin et al..

Interactions (the order is not curated; it follows the arrows of the diagram):
1. SERPING1 inhibits F12
2. F12 leads to KLK1
3. F12 leads to [Complement and Coagulation Cascades] (PMID 33065209, 32562843)
4. KLK1 leads to [Kallikrein-Kinin System]
5. [Kallikrein-Kinin System] leads to KNG1
6. KNG1 is converted to KLKB1
7. KLKB1 leads to Bradykinin
8. Bradykinin leads to bradykinin, des-arg(9) (catalysed by CPN1)
9. Bradykinin binds BDKRB2
10. bradykinin, des-arg(9) leads to ACE
11. bradykinin, des-arg(9) <-> L-arginine
12. bradykinin, des-arg(9) binds BDKRB1
13. ACE leads to [Degradation]
14. L-arginine leads to Ca²⁺ [blood vessel]
15. BDKRB1 leads to Inflammatory mediators (Prostaglandin E2, Prostaglandin I2, IL1A, IL1B)
16. Inflammatory mediators (Prostaglandin E2, Prostaglandin I2, IL1A, IL1B) leads to (Prostaglandin E2, Prostaglandin I2, IL1A, IL1B) (dashed line)
17. BDKRB2 leads to NOS1 [blood vessel]
18. BDKRB2 leads to NOS3 [blood vessel]
19. CYP24A1 leads to Vitamin D3 (promoted by CYP3A4)
20. (Vitamin D3, VDR) inhibits REN
21. AGT leads to Angiotensin I (catalysed by REN)
22. Angiotensin I is converted to Angiotensin II (catalysed by ACE; PMID 33375371)
23. Angiotensin I is converted to Ang 1-9 (catalysed by ACE2)
24. Angiotensin II leads to SERPINE1
25. Angiotensin II leads to AGTR1
26. SERPINE1 leads to [Complement and Coagulation Cascades] (PMID 33375371)
27. AGTR1 leads to Aldosterone
28. Aldosterone leads to ACE (PMID 33375371)
29. ACE inhibits Bradykinin (PMID 33375371)
30. Ang 1-9 is converted to Ang 1-7 (catalysed by ACE)
31. Ang 1-9 leads to AGTR2
32. AGTR2 leads to BDKRB2
33. (TNF, IL1A, NFKB1, IL1B) stimulates BDKRB1
34. ACE2 inhibits bradykinin, des-arg(9)
35. Arachidonic acid [blood vessel] leads to CYP3A4 [blood vessel]
36. CYP3A4 [blood vessel] leads to 20-HETE [blood vessel]
37. L-arginine [blood vessel] is converted to nitric oxide [blood vessel] (catalysed by NOS3 [blood vessel], NOS1 [blood vessel])
38. nitric oxide [blood vessel] -- nitric oxide [vascular smooth muscle cell]
39. nitric oxide [vascular smooth muscle cell] stimulates NPR1 [vascular smooth muscle cell]
40. MAPK1 [blood vessel] leads to NFKB1 [blood vessel]
41. NFKB1 [blood vessel] leads to ACE
42. Guanosine triphosphate [vascular smooth muscle cell] is converted to Cyclic guanosine monophosphate [vascular smooth muscle cell] (catalysed by NPR1 [vascular smooth muscle cell]; PMID 10320667)
43. Cyclic guanosine monophosphate [vascular smooth muscle cell] stimulates PRKG1 [vascular smooth muscle cell]
44. PRKG1 [vascular smooth muscle cell] stimulates MLCP [vascular smooth muscle cell]
45. PRKG1 [vascular smooth muscle cell] inhibits RHOA [vascular smooth muscle cell]
46. MLCP [vascular smooth muscle cell] leads to [Relaxation] [vascular smooth muscle cell] (dashed line; PMID 1336455)
47. RHOA [vascular smooth muscle cell] binds ROCK1 [vascular smooth muscle cell]
48. ROCK1 [vascular smooth muscle cell] inhibits MLCP [vascular smooth muscle cell]

Genes and proteins (28): SERPINE1, NFKB1, VDR, MAPK1, SERPING1, CYP24A1, KLK1, F12, KLKB1, AGTR1, CPN1, AGTR2, BDKRB1, KNG1, ACE, REN, ACE2, AGT, BDKRB2, PRKG1, NPR1, RHOA, ROCK1, NOS1, NOS3, TNF, IL1A, IL1B

Metabolites: 20-HETE (CHEBI:34306), Vitamin D3 (CHEBI:28940), bradykinin, des-arg(9) (CHEBI:133068), L-arginine (CHEBI:16467), Aldosterone (CAS 52-39-1), Bradykinin (HMDB0004246), Angiotensin II (HMDB0001035), Angiotensin I (PubChem-compound 3081372), Ang 1-7 (Chemspider 110354), Ang 1-9 (KEGG Compound C15851), Arachidonic acid (CHEBI:15843), Ca²⁺ (HMDB0000464), Guanosine triphosphate (CHEBI:15996), nitric oxide (CHEBI:16480), Cyclic guanosine monophosphate (CHEBI:16356), Prostaglandin E2 (CAS 363-24-6), Prostaglandin I2 (CAS 35121-78-9)

Linked pathways: Degradation; Kallikrein-Kinin System; Complement and Coagulation Cascades; Relaxation
Diagram labels: Increased plasminogen activator inhibitor-1 (PAI-1 coded by SERPINE1) to tissue/urokinase plasminogen activator (tPA/uPA) ratio leading to hypofibrinolysis; Sensitization; Blood vessel; Vascular smooth muscle cell
Notes on components:
- SERPINE1: SERPINE1 codes for plasminogen activator inhibitor-1 (PAI-1)
Literature for components:
- SERPINE1: PMID 33375371
- AGTR1: PMID 33375371
- AGTR2: PMID 18035185
- ACE2: PMID 18449520
- ACE: PMID 15174896
- NOS3: PMID 18086946
- ACE2: PMID 32526773
References:
- Ferreira AJ et al. (2008) Are we poised to target ACE2 for the next generation of antihypertensives? J Mol Med. PMID 18449520
- de Maat S et al. (2020) Impaired Breakdown of Bradykinin and Its Metabolites as a Possible Cause for Pulmonary Edema in COVID-19 Infection. Semin Thromb Hemost. PMID 32526773
- Garvin MR et al. (2020) A mechanistic model and therapeutic interventions for COVID-19 involving a RAS-mediated bradykinin storm eLife.
- Vianna RM et al. (1998) Characterization of the receptor and the mechanisms underlying the inflammatory response induced by des-Arg9-BK in mouse pleurisy. Br J Pharmacol. PMID 9489617
- Li P et al. (2008) Role of bradykinin, nitric oxide, and angiotensin II type 2 receptor in imidapril-induced angiogenesis. Hypertension. PMID 18086946
- Schwartz GL et al. (2004) Pharmacogenetics of antihypertensive drug responses. Am J Pharmacogenomics. PMID 15174896
- Huang Y et al. (2006) Renin increases mesangial cell transforming growth factor-beta1 and matrix proteins through receptor-mediated, angiotensin II-independent mechanisms. Kidney Int. PMID 16374430
- D'Alonzo D et al. (2020) COVID-19 and pneumonia: a role for the uPA/uPAR system. Drug Discov Today. PMID 32562843
- Alessi D et al. (1992) The control of protein phosphatase-1 by targetting subunits. The major myosin phosphatase in avian smooth muscle is a novel form of protein phosphatase-1. Eur J Biochem. PMID 1336455
- (2020) Endothelium Infection and Dysregulation by SARS-CoV-2: Evidence and Caveats in COVID-19 Viruses. PMID 33375371
- Maron BA et al. (2008) Mineralocorticoid receptor antagonists and endothelial function. Curr Opin Investig Drugs. PMID 18729003
- Carvalho PR et al. (2020) The role of kallikrein-kinin and renin-angiotensin systems in COVID-19 infection. Peptides. PMID 33065209
- Batenburg WW et al. (2008) The (pro)renin receptor: a new addition to the renin-angiotensin system? Eur J Pharmacol. PMID 18417113
- Weir MR (2007) Effects of renin-angiotensin system inhibition on end-organ protection: can we do better? Clin Ther. PMID 18035185
- Denninger JW et al. (1999) Guanylate cyclase and the .NO/cGMP signaling pathway. Biochim Biophys Acta. PMID 10320667
- Bassett MH et al. (2004) The regulation of aldosterone synthase expression. Mol Cell Endocrinol. PMID 15134803